4 hydroxyphenylacetate catabolism in Flaviramulus ichthyoenteri Th78
Subsystem of EMBL GEMs Flaviramulus ichthyoenteri Th78, a genome-scale metabolic model of Flaviramulus ichthyoenteri Th78. It holds 7 reactions and 4 genes.
The model file names no subsystems; reactions are grouped by the subsystem or pathway that their identifiers have in BiGG, VMH, KEGG or MetaCyc, so a group may be only a fragment of its pathway.

- FADH2 + O2 + 4-Hydroxyphenylacetate → FAD + H2O + 3-4-Dihydroxyphenylacetate in the cytosol. 4 hydroxyphenylacetate 3 monooxygenase FADH2 (EC 1.14.14.9), no gene assigned.
- O2 + 3-4-Dihydroxyphenylacetate → H+ + 2-Hydroxy-5-carboxymethylmuconate-Semialdehyde in the cytosol. 3 4 dihydroxyphenylacetate 2 3 dioxygenase (EC 1.13.11.15), no gene assigned.
- H2O + NAD+ + 2-Hydroxy-5-carboxymethylmuconate-Semialdehyde → 2 H+ + NADH + 5-Carboxymethyl-2-hydroxymuconate in the cytosol. 4 carboxy 2 hydroxymuconate 6 semialdehyde dehydrogenase (EC 1.2.1.60), encoded by WP_034043719.1 or WP_034045981.1.
- 5-Carboxymethyl-2-hydroxymuconate → 5-Carboxy-2-oxohept-3-enedioate in the cytosol. 5 carboxymethyl 2 hydroxymuconate delta isomerase (EC 5.3.3.10), encoded by WP_034043014.1.
- H+ + 5-Carboxy-2-oxohept-3-enedioate → CO2 + 2-Hydroxyhepta-2-4-dienedioate in the cytosol. 5 carboxy 2 oxohept 3 enedioate decarboxylation, encoded by WP_034040493.1.
- H2O + 2-Hydroxyhepta-2-4-dienedioate → 4-Hydroxy-2-ketopimelate in the cytosol. 2hh24dd hydratase, no gene assigned.
- 4-Hydroxy-2-ketopimelate → Pyruvate + Succinic semialdehyde in the cytosol. 4h2kpi Lyase (EC 4.1.2.52), no gene assigned.